Organism: Paenibacillus taihuensis. Proteins placed by automatic annotation (unreviewed entries).

Sub-pathway: CO(2) and NH(3) from urea (urease route)
Step 1 of 1: urease (EC 3.5.1.5). Genes: ureA (A8990_117110, A0A3D9RYV7), ureC (A8990_117112, A0A3D9S055)
  urea + 2 H2O + H(+) = hydrogencarbonate + 2 NH4(+) [RHEA:20557]

Pathway: urea degradation (nitrogen metabolism) in Paenibacillus taihuensis.
